Organism: Chlamydomonas reinhardtii
Source: MapMan bin assignment (PLAZA 5.0)

Component (1):
CHLRE_05g244236v5

Component (1):
CHLRE_12g543100v5

MapMan bin: RNA processing > RNA modification > tRNA methylation > TRM6-TRM61 tRNA adenosine-methyltransferase complex
Identifier: 16.5.7.1
Parent bin: RNA processing > RNA modification > tRNA methylation
Child terms with annotated genes: RNA processing > RNA modification > tRNA methylation > TRM6-TRM61 tRNA adenosine-methyltransferase complex > component TRM61 (1); RNA processing > RNA modification > tRNA methylation > TRM6-TRM61 tRNA adenosine-methyltransferase complex > component TRM6 (1)
